# Fructose and mannose metabolism - Paracoccus methylovorus
KEGG pathway pmeh00051
Organism: Paracoccus methylovorus (Prokaryotes > Bacteria > Alphaproteobacteria > Paracoccus)
The steps and any description are KEGG's general ones. This genome's genes are matched to them by orthology.
Class: Metabolism > Carbohydrate metabolism

GDP-Man biosynthesis, Fru-6P => GDP-Man (module M01000, complete in this genome)
1. D-Fructose 6-phosphate <=> D-Mannose 6-phosphate. D-Mannose 6-phosphate <=> D-Fructose 6-phosphate (R00772, EC 5.3.1.8). Catalysed by mannose-1-phosphate guanylyltransferase / mannose-6-phosphate isomerase: JWJ88_05135.
2. D-Mannose 6-phosphate <=> D-Mannose 1-phosphate (R01818, EC 5.4.2.8). Catalysed by phosphomannomutase: JWJ88_11490.
3. D-Mannose 1-phosphate => GDP-mannose. GTP + D-Mannose 1-phosphate <=> Diphosphate + GDP-mannose (R00885, EC 2.7.7.13). Catalysed by mannose-1-phosphate guanylyltransferase / mannose-6-phosphate isomerase: JWJ88_05135.

Further reactions
D-Fructose => D-Fructose 6-phosphate. ATP + D-Fructose <=> ADP + D-Fructose 6-phosphate (R00760, EC 2.7.1.4). Catalysed by fructokinase: JWJ88_20310.
D-Fructose 6-phosphate => D-Fructose 1,6-bisphosphate. ATP + D-Fructose 6-phosphate <=> ADP + D-Fructose 1,6-bisphosphate (R00756, EC 2.7.1.11). Catalysed by 6-phosphofructokinase 2: JWJ88_07675.
D-Fructose 1,6-bisphosphate => D-Fructose 6-phosphate. D-Fructose 1,6-bisphosphate + H2O <=> D-Fructose 6-phosphate + Orthophosphate (R00762, EC 3.1.3.11). Catalysed by fructose-1,6-bisphosphatase I: JWJ88_17715; fructose-1,6-bisphosphatase II / sedoheptulose-1,7-bisphosphatase: glpX (JWJ88_04040).
D-Fructose 1,6-bisphosphate <=> D-Glyceraldehyde 3-phosphate. D-Fructose 1,6-bisphosphate <=> Glycerone phosphate + D-Glyceraldehyde 3-phosphate (R01068, EC 4.1.2.13). Catalysed by fructose-bisphosphate aldolase, class II: JWJ88_17730; fructose-bisphosphate aldolase, class I: JWJ88_03825.
D-Glyceraldehyde 3-phosphate <=> Glycerone phosphate (R01015, EC 5.3.1.1). Catalysed by triosephosphate isomerase (TIM): JWJ88_14180.
D-Fructose 1-phosphate <=> Glycerone phosphate + D-Glyceraldehyde (R02568, EC 4.1.2.13). Catalysed by fructose-bisphosphate aldolase, class II: JWJ88_17730; fructose-bisphosphate aldolase, class I: JWJ88_03825.
D-Mannose => D-Mannose 6-phosphate. Protein N(pi)-phospho-L-histidine + D-Mannose <=> Protein histidine + D-Mannose 6-phosphate (R02630, EC 2.7.1.191). Catalysed by mannose PTS system EIIA component: JWJ88_13435.
L-Fuculose 1-phosphate => (S)-Lactaldehyde + Glycerone phosphate. L-Fuculose 1-phosphate <=> Glycerone phosphate + (S)-Lactaldehyde (R02262, EC 4.1.2.17). Catalysed by L-fuculose-phosphate aldolase: JWJ88_12775.
Mannitol <=> D-Fructose. Mannitol + NAD+ <=> D-Fructose + NADH + H+ (R00868, EC 1.1.1.67). Catalysed by mannitol 2-dehydrogenase: JWJ88_18110.

Modules complete in this genome
GDP-Man biosynthesis, Fru-6P => GDP-Man (M01000)
